Amino Acid Metabolism in Nonomuraea maritima CGMCC 4 5681
Subsystem of EMBL GEMs Nonomuraea maritima CGMCC 4 5681, a genome-scale metabolic model of Nonomuraea maritima CGMCC 4 5681. It holds 4 reactions and 6 genes.
The model file names no subsystems; reactions are grouped by the subsystem or pathway that their identifiers have in BiGG, VMH, KEGG or MetaCyc, so a group may be only a fragment of its pathway.

1. L-alanine dehydrogenase (ALAD_L), EC 1.4.1.1
   L-Alanine + H2O + NAD+ → H+ + NADH + Ammonium + Pyruvate  (cytosol)
   Genes: WP_090762326.1

2. Pyridoxal-5-phosphate synthase (PLPS)
   Glyceraldehyde 3-phosphate + L-Glutamine + Alpha-D-Ribose 5-phosphate → L-Glutamate + H+ + 3 H2O + Phosphate + Pyridoxal 5'-phosphate  (cytosol)
   Genes: WP_090761732.1 and WP_090761736.1

3. Ornithine transacetylase (ORNTAC), EC 2.3.1.35
   N2-Acetyl-L-ornithine + L-Glutamate ⇌ N-Acetyl-L-glutamate + Ornithine  (cytosol)
   Genes: WP_090761004.1 or WP_090761626.1

4. PUTA3, EC 1.2.1.88
   L-Glutamate 5-semialdehyde + H2O + NAD+ → L-Glutamate + 2 H+ + NADH  (cytosol)
   Genes: WP_090767807.1

Genes: WP_090762326.1, WP_090761004.1, WP_090761626.1, WP_090761732.1, WP_090761736.1, WP_090767807.1